One subsystem of Path2Models BMID000000140786, a genome-scale metabolic model of Burkholderia phytofirmans (strain DSM 17436 / PsJN): 40 reactions and 109 genes.
The model assigns no subsystems; reactions are grouped by the KEGG pathway of their KEGG reaction, so a group may be only a fragment of its pathway. Arrows are two-way because the pipeline did not curate directions.

- D-fructofuranose 1,6-bisphosphate(4-) ⇌ D-glyceraldehyde 3-phosphate + glycerone phosphate in the intracellular. D-fructose-1,6-bisphosphate D-glyceraldehyde-3-phosphate-lyase (glycerone-phosphate-forming) (EC 4.1.2.13), encoded by Bphyt_2128 or Bphyt_3275 or MetaCyc_GJEX_6001_MONOMER or MetaCyc_GJEX_2148_MONOMER or MetaCyc_GJEX_3320_MONOMER.
- H(+) + ADP + glycerone phosphate ⇌ ATP + glycerone in the intracellular. ATP:glycerone phosphotransferase (EC 2.7.1.29), encoded by Bphyt_5631 or Bphyt_5632 or Bphyt_6567 or MetaCyc_GJEX_5705_MONOMER or MetaCyc_GJEX_5704_MONOMER or MetaCyc_GJEX_6636_MONOMER.
- H2O + D-fructofuranose 1,6-bisphosphate(4-) ⇌ beta-D-fructofuranose 6-phosphate(2-) + phosphate in the intracellular. D-Fructose-1,6-bisphosphate 1-phosphohydrolase (EC 3.1.3.11), encoded by Bphyt_3071 or MetaCyc_GJEX_3109_MONOMER.
- H(+) + D-fructofuranose 1,6-bisphosphate(4-) + ADP ⇌ ATP + beta-D-fructofuranose 6-phosphate(2-) in the intracellular. ATP:D-fructose-6-phosphate 1-phosphotransferase (EC 2.7.1.11), encoded by Bphyt_3071.
- 2-oxoglutarate + O-phospho-L-serine ⇌ 3-phospho-hydroxypyruvate + L-glutamate in the intracellular. 3-Phosphoserine:2-oxoglutarate aminotransferase (EC 2.6.1.52), encoded by Bphyt_3007 or MetaCyc_GJEX_3045_MONOMER.
- H(+) + NADH(2-) + 3-phospho-hydroxypyruvate ⇌ 3-phospho-D-glycerate + NAD(+) in the intracellular. 3-Phospho-D-glycerate:NAD+ 2-oxidoreductase (EC 1.1.1.95), encoded by Bphyt_0303 or Bphyt_6458.
- 3-phospho-D-glycerate ⇌ 2-phospho-D-glycerate in the intracellular. 2-Phospho-D-glycerate 2,3-phosphomutase (EC 5.4.2.1, 5.4.2.4), encoded by Bphyt_0534 or Bphyt_1369 or Bphyt_3348 or MetaCyc_GJEX_6688_MONOMER or MetaCyc_GJEX_1376_MONOMER or MetaCyc_GJEX_3394_MONOMER or MetaCyc_GJEX_536_MONOMER.
- H2O + phosphoenolpyruvate ⇌ 2-phospho-D-glycerate in the intracellular. 2-phospho-D-glycerate hydro-lyase (phosphoenolpyruvate-forming) (EC 4.2.1.11), encoded by Bphyt_2560 or MetaCyc_GJEX_2586_MONOMER.
- H(+) + 2-phospho-D-glycerate + ADP ⇌ D-glycerate + ATP in the intracellular. ATP:(R)-glycerate 2-phosphotransferase (EC 2.7.1.165, 2.7.1.31), no gene assigned.
- H(+) + NADH(2-) + 3-hydroxypyruvate ⇌ D-glycerate + NAD(+) in the intracellular. D-Glycerate:NAD+ 2-oxidoreductase (EC 1.1.1.26, 1.1.1.29, 1.1.1.79, 1.1.1.81), encoded by Bphyt_6144 or Bphyt_0441 or Bphyt_6094.
- H(+) + NADH(2-) + oxaloacetate ⇌ NAD(+) + (S)-malate in the intracellular. (S)-malate:NAD+ oxidoreductase (EC 1.1.1.299, 1.1.1.37, 1.1.1.38), encoded by Bphyt_6858 or MetaCyc_GJEX_2451_MONOMER.
- H2O + formaldehyde + NAD(+) ⇌ 2 H(+) + NADH(2-) + formate in the intracellular. Formaldehyde:NAD+ oxidoreductase (EC 1.2.1.22, 1.2.1.24, 1.2.1.3, 1.2.1.32, 1.2.1.46, 1.5.1.12), encoded by Bphyt_5061 or MetaCyc_GJEX_5134_MONOMER.
- formate + NAD(+) ⇌ NADH(2-) + CO(2) in the intracellular. Formate:NAD+ oxidoreductase (EC 1.2.1.2), encoded by Bphyt_3021 or Bphyt_3022 or Bphyt_3023 or Bphyt_3024 or Bphyt_6558 or Bphyt_6559 or Bphyt_6560 or Bphyt_6561 or MetaCyc_GJEX_5379_MONOMER or MetaCyc_GJEX_6627_MONOMER or MetaCyc_GJEX_6628_MONOMER or MetaCyc_GJEX_6629_MONOMER or MetaCyc_GJEX_2667_MONOMER or MetaCyc_GJEX_3059_MONOMER or MetaCyc_GJEX_3061_MONOMER or MetaCyc_GJEX_3062_MONOMER.
- H(+) + oxaloacetate + phosphate ⇌ CO(2) + H2O + phosphoenolpyruvate in the intracellular. phosphate:oxaloacetate carboxy-lyase (adding phosphate;phosphoenolpyruvate-forming) (EC 4.1.1.31), encoded by Bphyt_1068 or Bphyt_0304.
- CO(2) + reduced ferredoxin ⇌ oxidized ferredoxin + H2O + carbon monoxide(1+) in the intracellular. carbon-monoxide,water:ferredoxin oxidoreductase (EC 1.2.7.4), encoded by Bphyt_0368 or Bphyt_0370.
- H(+) + acetyl-CoA(4-) + 5,6,7,8-tetrahydromethanopterin(3-) ⇌ CoA + 5-methyl-5,6,7,8-tetrahydromethanopterin + carbon monoxide(1+) in the intracellular. carbon monoxide dehydrogenase/acetyl-CoA synthase (CODH/ACS) (EC 1.2.7.4, 1.2.99.2, 2.1.1.245, 2.3.1.-, 2.3.1.169), encoded by Bphyt_0368 or Bphyt_0370.
- H(+) + CO(2) + reduced ferredoxin + acetyl-CoA(4-) ⇌ CoA + oxidized ferredoxin + pyruvate in the intracellular. pyruvate:ferredoxin 2-oxidoreductase (CoA-acetylating) (EC 1.2.7.-, 1.2.7.1), encoded by Bphyt_1642 or Bphyt_2589 or Bphyt_2590 or Bphyt_2591 or Bphyt_3972 or Bphyt_5918 or Bphyt_5919 or Bphyt_5920.
- H2O + pyruvate + ATP ⇌ 2 H(+) + AMP + phosphoenolpyruvate + phosphate in the intracellular. ATP:pyruvate,water phosphotransferase (EC 2.7.9.2), encoded by Bphyt_2438 or Bphyt_3276 or MetaCyc_GJEX_2458_MONOMER.
- formate + NADP(+) ⇌ CO(2) + NADPH in the intracellular. formate:NADP+ oxidoreductase (EC 1.2.1.2, 1.2.1.43), encoded by Bphyt_3021 or Bphyt_3022 or Bphyt_3023 or Bphyt_3024 or Bphyt_6558 or Bphyt_6559 or Bphyt_6560 or Bphyt_6561 or MetaCyc_GJEX_6627_MONOMER or MetaCyc_GJEX_6628_MONOMER or MetaCyc_GJEX_6629_MONOMER or MetaCyc_GJEX_3061_MONOMER.
- H(+) + NADH(2-) + S-formylglutathionate(1-) ⇌ S-(hydroxymethyl)glutathione(1-) + NAD(+) in the intracellular. S-(hydroxymethyl)glutathione dehydrogenase (EC 1.-.-.-, 1.1.1.284), encoded by Bphyt_0108 or Bphyt_3253 or Bphyt_5114.
- formaldehyde + glutathione ⇌ S-(hydroxymethyl)glutathione(1-) in the intracellular. S-(hydroxymethyl)glutathione synthase (EC 4.4.1.22), encoded by Bphyt_5113 or MetaCyc_GJEX_4301_MONOMER or MetaCyc_GJEX_5186_MONOMER.
- H(+) + NADH(2-) + formaldehyde ⇌ methanol + NAD(+) in the intracellular. methanol:NAD+ oxidoreductase (EC 1.1.1.244), encoded by Bphyt_0712 or Bphyt_2078 or Bphyt_4983 or Bphyt_5392 or Bphyt_6722.
- hydrogen peroxide + formaldehyde ⇌ methanol + dioxygen in the intracellular. Methanol:oxygen oxidereductase (EC 1.1.3.13), encoded by Bphyt_0712 or Bphyt_2078 or Bphyt_4983 or Bphyt_5392 or Bphyt_6722.
- 2 H(+) + 2 ferrocytochrome c + formaldehyde ⇌ methanol + 2 ferricytochrome c in the intracellular. methanol:ferricytochrome-c oxidoreductase (EC 1.1.2.7), encoded by Bphyt_0712 or Bphyt_2078 or Bphyt_4983 or Bphyt_5392 or Bphyt_6722.
- H2O + S-formylglutathionate(1-) ⇌ H(+) + formate + glutathione in the intracellular. S-Formylglutathione hydrolase (EC 3.1.2.12), encoded by Bphyt_0105 or Bphyt_3252 or Bphyt_4239 or MetaCyc_GJEX_4302_MONOMER.
- H(+) + F420-0(2-) + GTP + L-glutamate ⇌ H(+) + coenzyme F420-1(3-) + GDP(2-) + phosphate in the intracellular. L-glutamate:coenzyme F420-0 ligase (GDP-forming) (EC 6.3.2.31), encoded by Bphyt_4255.
- H(+) + coenzyme F420-1(3-) + GTP + L-glutamate ⇌ H(+) + GDP(2-) + coenzyme gamma-F420-2(4-) + phosphate in the intracellular. L-glutamate:coenzyme F420-1 ligase (GDP-forming) (EC 6.3.2.34), encoded by Bphyt_4255.
- H2O + O-phospho-L-serine ⇌ L-serine + phosphate in the intracellular. O-phospho-L-serine phosphohydrolase (EC 3.1.3.2, 3.1.3.26, 3.1.3.3, 3.1.3.8), encoded by Bphyt_1855 or MetaCyc_GJEX_1872_MONOMER.
- L-serine + glyoxylate ⇌ glycine + 3-hydroxypyruvate in the intracellular. L-Serine:glyoxylate aminotransferase (EC 2.6.1.45), encoded by Bphyt_6959 or Bphyt_0271 or Bphyt_0765 or Bphyt_5063 or MetaCyc_GJEX_7036_MONOMER.
- (6R)-5,10-methylenetetrahydrofolate + H2O + glycine ⇌ L-serine + (6S)-5,6,7,8-tetrahydrofolate in the intracellular. 5,10-Methylenetetrahydrofolate:glycine hydroxymethyltransferase (EC 2.1.2.1), encoded by Bphyt_0271 or Bphyt_0765 or Bphyt_5063 or Bphyt_3880 or MetaCyc_GJEX_269_MONOMER or MetaCyc_GJEX_769_MONOMER or MetaCyc_GJEX_5136_MONOMER.
- H2O + glycine + 5,10-methylenetetrahydromethanopterin(3-) ⇌ L-serine + 5,6,7,8-tetrahydromethanopterin(3-) in the intracellular. 5,10-methylenetetrahydromethanopterin:glycine hydroxymethyltransferase (EC 2.1.2.-, 2.1.2.1), encoded by Bphyt_0271 or Bphyt_0765 or Bphyt_5063.
- H2O + 5,10-methylenetetrahydromethanopterin(3-) ⇌ formaldehyde + 5,6,7,8-tetrahydromethanopterin(3-) in the intracellular. R08058 (EC 4.3.-.-), encoded by Bphyt_6933 or MetaCyc_GJEX_7010_MONOMER.
- CoA + acetyl phosphate(2-) ⇌ acetyl-CoA(4-) + phosphate in the intracellular. acetyl-CoA:phosphate acetyltransferase (EC 2.3.1.8), encoded by Bphyt_4368 or Bphyt_5578 or MetaCyc_GJEX_4431_MONOMER.
- diphosphate(3-) + AMP + acetyl-CoA(4-) ⇌ CoA + acetate + ATP in the intracellular. Acetate:CoA ligase (AMP-forming) (EC 6.2.1.1), encoded by Bphyt_1416 or Bphyt_2727 or Bphyt_5594 or Bphyt_5649 or Bphyt_6450 or MetaCyc_GJEX_5667_MONOMER or MetaCyc_GJEX_1428_MONOMER.
- acetyl phosphate(2-) + ADP ⇌ acetate + ATP in the intracellular. ATP:acetate phosphotransferase (EC 2.7.2.1, 2.7.2.15), encoded by Bphyt_5272 or MetaCyc_GJEX_5345_MONOMER.
- H(+) + GMP(3-) + F420-0(2-) ⇌ 7,8-didemethyl-8-hydroxy-5-deazariboflavin + L-lactyl-2-diphospho-5'-guanosine in the intracellular. (2S)-lactyl-2-diphospho-5'-guanosine:7,8-didemethyl-8-hydroxy-5-deazariboflavin lactylphosphotransferase (EC 2.7.8.28), encoded by Bphyt_4253 or MetaCyc_GJEX_4316_MONOMER.
- 3 H(+) + NH4(+) + 7,8-didemethyl-8-hydroxy-5-deazariboflavin + oxalate(2-) + 2 5'-deoxyadenosine + 2 L-methionine zwitterion ⇌ H(+) + 3-(4-hydroxyphenyl)pyruvate + 2 S-adenosyl-L-methionine + H2O + 5-amino-6-(D-ribitylamino)uracil in the intracellular. 4-hydroxyphenylpyruvate:5-amino-6-(D-ribitylamino)uracil 4-hydroxybenzyltransferase (EC 2.5.1.77), encoded by MetaCyc_GJEX_4314_MONOMER.
- H(+) + (2S)-2-phospholactate + GTP ⇌ diphosphate(3-) + L-lactyl-2-diphospho-5'-guanosine in the intracellular. GTP:2-phospho-L-lactate guanylyltransferase (EC 2.7.7.68), encoded by Bphyt_4254.
- H2O + 5,10-(methanylylidene)tetrahydromethanopterin(2-) ⇌ H(+) + N(5)-formyl-5,6,7,8-tetrahydromethanopterin(3-) in the intracellular. 5,10-Methenyltetrahydromethanopterin 10-hydrolase (decyclizing) (EC 3.5.4.27), no gene assigned.
- NADPH + 5,10-(methanylylidene)tetrahydromethanopterin(2-) ⇌ NADP(+) + 5,10-methylenetetrahydromethanopterin(3-) in the intracellular. R08059 (EC 1.5.1.-), no gene assigned.

Subsystem: Methane metabolism